XMP biosynthesis via de novo pathway in Actinomadura syzygii

Class: Purine metabolism. Proteins placed by automatic annotation (unreviewed entries).

Sub-pathway: XMP from IMP
Step 1 of 1: IMP dehydrogenase (EC 1.1.1.205). Genes: guaB (FXF65_35295, A0A5D0TW11)
  IMP + NAD(+) + H2O = XMP + NADH + H(+) [RHEA:11708]
